# Pentose phosphate pathway - Ectopseudomonas chengduensis
KEGG pathway pche00030
Organism: Ectopseudomonas chengduensis (Prokaryotes > Bacteria > other Gammaproteobacteria > Ectopseudomonas)
The steps and any description are KEGG's general ones. This genome's genes are matched to them by orthology.
Class: Metabolism > Carbohydrate metabolism

The pentose phosphate pathway is a process of glucose turnover that produces NADPH as reducing equivalents and pentoses as essential parts of nucleotides. There are two different phases in the pathway. One is irreversible oxidative phase in which glucose-6P is converted to ribulose-5P by oxidative decarboxylation, and NADPH is generated. The other is reversible non-oxidative phase in which phosphorylated sugars are interconverted to generate xylulose-5P, ribulose-5P, and ribose-5P. Phosphoribosyl pyrophosphate (PRPP) formed from ribose-5P is an activated compound used in the biosynthesis of histidine and purine/pyrimidine nucleotides. This pathway map also shows the Entner-Doudoroff pathway where 6-P-gluconate is dehydrated and then cleaved into pyruvate and glyceraldehyde-3P.

Pentose phosphate pathway, non-oxidative phase, fructose-6P => ribose-5P (module M00007, complete in this genome)
1) D-Fructose 6-phosphate + D-Glyceraldehyde 3-phosphate <=> D-Erythrose 4-phosphate + D-Xylulose 5-phosphate (R01067, EC 2.2.1.1). Catalysed by transketolase: tkt (QYM18_09905).
2) D-Erythrose 4-phosphate + D-Fructose 6-phosphate <=> Sedoheptulose 7-phosphate + D-Glyceraldehyde 3-phosphate. Sedoheptulose 7-phosphate + D-Glyceraldehyde 3-phosphate <=> D-Erythrose 4-phosphate + D-Fructose 6-phosphate (R08575, EC 2.2.1.2). Catalysed by transaldolase: tal (QYM18_21970).
3) Sedoheptulose 7-phosphate + D-Glyceraldehyde 3-phosphate <=> D-Ribose 5-phosphate + D-Xylulose 5-phosphate (R01641, EC 2.2.1.1). Catalysed by transketolase: tkt.
4) D-Xylulose 5-phosphate <=> D-Ribulose 5-phosphate. D-Ribulose 5-phosphate <=> D-Xylulose 5-phosphate (R01529, EC 5.1.3.1). Catalysed by ribulose-phosphate 3-epimerase: rpe (QYM18_04620).
5) D-Ribulose 5-phosphate <=> D-Ribose 5-phosphate. D-Ribose 5-phosphate <=> D-Ribulose 5-phosphate (R01056, EC 5.3.1.6). Catalysed by ribose 5-phosphate isomerase A: rpiA (QYM18_05750).

Entner-Doudoroff pathway, glucose-6P => glyceraldehyde-3P + pyruvate (module M00008, complete in this genome)
1) beta-D-Glucose 6-phosphate => D-Glucono-1,5-lactone 6-phosphate. beta-D-Glucose 6-phosphate + NADP+ <=> D-Glucono-1,5-lactone 6-phosphate + NADPH + H+ (R02736, EC 1.1.1.363, 1.1.1.49). Catalysed by glucose-6-phosphate 1-dehydrogenase: zwf (QYM18_07090), zwf (QYM18_00195).
2) D-Glucono-1,5-lactone 6-phosphate => 6-Phospho-D-gluconate. D-Glucono-1,5-lactone 6-phosphate + H2O <=> 6-Phospho-D-gluconate (R02035, EC 3.1.1.31). Catalysed by 6-phosphogluconolactonase: pgl (QYM18_00190).
3) 6-Phospho-D-gluconate => 2-Dehydro-3-deoxy-6-phospho-D-gluconate. 6-Phospho-D-gluconate <=> 2-Dehydro-3-deoxy-6-phospho-D-gluconate + H2O (R02036, EC 4.2.1.12). Catalysed by phosphogluconate dehydratase: edd (QYM18_14235).
4) 2-Dehydro-3-deoxy-6-phospho-D-gluconate <=> D-Glyceraldehyde 3-phosphate + Pyruvate (R05605, EC 4.1.2.14). Catalysed by 2-dehydro-3-deoxyphosphogluconate aldolase / (4S)-4-hydroxy-2-oxoglutarate aldolase: QYM18_00185.

Pentose phosphate pathway (Pentose phosphate cycle) (module M00004, partly present)
1) beta-D-Glucose 6-phosphate => D-Glucono-1,5-lactone 6-phosphate. Reaction R02736 (zwf), as in step 1 of module M00008. Alternatively: beta-D-Glucose 6-phosphate + NAD+ <=> D-Glucono-1,5-lactone 6-phosphate + NADH + H+ (R10907, EC 1.1.1.363). Catalysed by glucose-6-phosphate 1-dehydrogenase: zwf.
2) D-Glucono-1,5-lactone 6-phosphate => 6-Phospho-D-gluconate. Reaction R02035 (pgl), as in step 2 of module M00008.
3) 6-Phospho-D-gluconate => D-Ribulose 5-phosphate. Reaction R01528 or R10221. No gene is listed for this step.
4) D-Ribulose 5-phosphate <=> D-Xylulose 5-phosphate. Reaction R01529 (rpe), as in step 4 of module M00007.
5) From the product of step 3: D-Ribulose 5-phosphate <=> D-Ribose 5-phosphate. Reaction R01056 (rpiA), as in step 5 of module M00007.
6) D-Ribose 5-phosphate + D-Xylulose 5-phosphate <=> Sedoheptulose 7-phosphate + D-Glyceraldehyde 3-phosphate. Reaction R01641 (tkt), as in step 3 of module M00007.
7) Sedoheptulose 7-phosphate + D-Glyceraldehyde 3-phosphate <=> D-Erythrose 4-phosphate + D-Fructose 6-phosphate. Reaction R08575 (tal), as in step 2 of module M00007.
8) D-Erythrose 4-phosphate + D-Xylulose 5-phosphate <=> D-Fructose 6-phosphate + D-Glyceraldehyde 3-phosphate. Reaction R01067 (tkt), as in step 1 of module M00007.
9) D-Fructose 6-phosphate <=> alpha-D-Glucose 6-phosphate. alpha-D-Glucose 6-phosphate <=> D-Fructose 6-phosphate (R13199, EC 5.3.1.9). Catalysed by glucose-6-phosphate isomerase: pgi (QYM18_02500).
10) alpha-D-Glucose 6-phosphate <=> beta-D-Glucose 6-phosphate (R02739, EC 5.3.1.9). Catalysed by glucose-6-phosphate isomerase: pgi.

Further reactions
* D-Fructose 1,6-bisphosphate <=> D-Glyceraldehyde 3-phosphate. D-Fructose 1,6-bisphosphate <=> Glycerone phosphate + D-Glyceraldehyde 3-phosphate (R01068, EC 4.1.2.13). Catalysed by fructose-bisphosphate aldolase, class II: fba (QYM18_09930).
* D-Ribose 5-phosphate <=> 5-Phospho-alpha-D-ribose 1-diphosphate. ATP + D-Ribose 5-phosphate <=> AMP + 5-Phospho-alpha-D-ribose 1-diphosphate (R01049, EC 2.7.6.1). Catalysed by ribose-phosphate pyrophosphokinase: QYM18_12990.
* D-Fructose 1,6-bisphosphate => D-Fructose 6-phosphate. D-Fructose 1,6-bisphosphate + H2O <=> D-Fructose 6-phosphate + Orthophosphate (R00762, EC 3.1.3.11). Catalysed by fructose-1,6-bisphosphatase I: QYM18_10170.
* alpha-D-Glucose 6-phosphate <=> beta-D-Fructose 6-phosphate (R02740, EC 5.3.1.9). Catalysed by glucose-6-phosphate isomerase: pgi.
* D-Gluconic acid => 6-Phospho-D-gluconate. ATP + D-Gluconic acid <=> ADP + 6-Phospho-D-gluconate (R01737, EC 2.7.1.12). Catalysed by gluconokinase: QYM18_20800.
* D-Glycerate => 2-Phospho-D-glycerate. D-Glycerate + ATP <=> 2-Phospho-D-glycerate + ADP (R08572, EC 2.7.1.165). Catalysed by glycerate 2-kinase: QYM18_22420.
* alpha-D-Ribose 1-phosphate <=> D-Ribose 5-phosphate (R01057, EC 5.4.2.2). Catalysed by phosphomannomutase / phosphoglucomutase: algC (QYM18_06560).
* 2-Amino-2-deoxy-D-gluconate => 2-Dehydro-3-deoxy-D-gluconate. 2-Amino-2-deoxy-D-gluconate <=> 2-Dehydro-3-deoxy-D-gluconate + Ammonia (R01544, EC 4.3.1.9). Catalysed by glucosaminate ammonia-lyase: trxB (QYM18_12725).
* D-Ribose 1,5-bisphosphate => 5-Phospho-alpha-D-ribose 1-diphosphate. D-Ribose 1,5-bisphosphate + ATP <=> 5-Phospho-alpha-D-ribose 1-diphosphate + ADP (R06836, EC 2.7.4.23). Catalysed by ribose 1,5-bisphosphokinase: phnN (QYM18_16390).

Modules complete in this genome
* PRPP biosynthesis, ribose-5P => PRPP (M00005)
* Pentose phosphate pathway, non-oxidative phase, fructose-6P => ribose-5P (M00007)
* Entner-Doudoroff pathway, glucose-6P => glyceraldehyde-3P + pyruvate (M00008)
